AGORA2 Faecalibacterium prausnitzii ERR1022327: Pyruvate metabolism
Organism: Faecalibacterium prausnitzii ERR1022327
13 reactions and 14 genes.

1. aldehyde dehydrogenase (aminoacetaldehyde, nad[c]), EC 1.2.1.3
   Aminoacetaldehyde + H2O + NAD+ ⇌ Glycine + 2 H+ + NADH  (cytosol)
   Genes: ERR1022327.contigs.RAST.CDS.2586

2. acetate kinase, EC 2.7.2.1
   Acetate + ATP ⇌ Acetyl phosphate + ADP  (cytosol)
   Genes: ERR1022327.contigs.RAST.CDS.1244

3. phosphotransacetylase, EC 2.3.1.8
   Acetyl-CoA + phosphate ⇌ Acetyl phosphate + CoA  (cytosol)
   Genes: ERR1022327.contigs.RAST.CDS.1100

4. Hydroxyacylglutathione Hydrolase, EC 3.1.2.6
   H2O + (R)-S-lactoylglutathionate(1-) → Reduced glutathione + H+ + D-lactate  (cytosol)
   Genes: ERR1022327.contigs.RAST.CDS.1718

5. D-Lactate Dehydrogenase, EC 1.1.1.28
   D-lactate + NAD+ ⇌ H+ + NADH + Pyruvate  (cytosol)

6. pyruvate formate lyase, EC 2.3.1.54
   CoA + Pyruvate → Acetyl-CoA + Formate  (cytosol)
   Genes: ERR1022327.contigs.RAST.CDS.1034 or ERR1022327.contigs.RAST.CDS.1033

7. Acetyl-CoA:carbon-dioxide ligase (ADP-forming), EC 6.4.1.2
   Acetyl-CoA + Carboxybiotin-carboxyl-carrier protein → Holocarboxylase (biotin covalent bound to Lys residue of apoC) + Malonyl-CoA  (cytosol)
   Genes: (ERR1022327.contigs.RAST.CDS.2519 or ERR1022327.contigs.RAST.CDS.307) and (ERR1022327.contigs.RAST.CDS.308 or ERR1022327.contigs.RAST.CDS.2519)

8. Pyruvate-flavodoxin oxidoreductase (EC 1.2.7.-), EC 1.2.7.1
   Acetyl-CoA + CO2 + Reduced ferredoxin ⇌ CoA + Oxidized ferredoxin + H+ + Pyruvate  (cytosol)
   Genes: ERR1022327.contigs.RAST.CDS.2202

9. L-Lactate dehydrogenase, irreversible
   2 Ferricytochrome c + L-lactate → 2 Ferrocytochrome C + 2 H+ + Pyruvate  (cytosol)
   Genes: ERR1022327.contigs.RAST.CDS.922

10. L-Lactate dehydrogenase (ubiquinone), EC 1.1.2.3
   L-lactate + Ubiquinone-8 → Pyruvate + Ubiquinol-8  (cytosol)
   Genes: ERR1022327.contigs.RAST.CDS.922

11. L-Lactate dehydrogenase (menaquinone), EC 1.1.2.3
   L-lactate + Menaquinone 8 → Menaquinol 8 + Pyruvate  (cytosol)
   Genes: ERR1022327.contigs.RAST.CDS.922

12. Malic Enzyme (NADP), EC 1.1.1.40
   L-malate + NADP+ → CO2 + NADPH + Pyruvate  (cytosol)
   Genes: ERR1022327.contigs.RAST.CDS.742

13. Methylglyoxal Synthase, EC 4.2.3.3
   Dihydroxyacetone phosphate → methylglyoxal + phosphate  (cytosol)
   Genes: ERR1022327.contigs.RAST.CDS.1669 or ERR1022327.contigs.RAST.CDS.2544